# RNA processing > RNA modification > mRNA polyadenylation > Cleavage and Polyadenylation Specificity Factor (CPSF) complex > component Pfs2/FY

Organism: Oryza sativa Japonica Group
Source: MapMan bin assignment (MapMan store resource 541)

Genes assigned to this bin (1):
- LOC4325772 (flowering time control protein FY)

Identifier: 16.2.2.2.7
Parent bin: RNA processing > RNA modification > mRNA polyadenylation > Cleavage and Polyadenylation Specificity Factor (CPSF) complex
